Pathway: Ribosome - Ruminococcaceae bacterium CPB6
KEGG pathway rbp03010
Organism: Ruminococcaceae bacterium CPB6 (Prokaryotes > Bacteria > Clostridia > unclassified Oscillospiraceae)
Genes are placed on KEGG's reference pathway by orthology. The organism may not use every step.
Class: Genetic Information Processing > Translation

Genes:
- B6259_01505: 16S ribosomal RNA [K01977]
- B6259_03175: 16S ribosomal RNA [K01977]
- B6259_10135: 16S ribosomal RNA [K01977]
- B6259_01520: 23S ribosomal RNA [K01980]
- B6259_03190: 23S ribosomal RNA [K01980]
- B6259_10120: 23S ribosomal RNA [K01980]
- rrf (B6259_01535): 5S ribosomal RNA [K01985]
- rrf (B6259_03205): 5S ribosomal RNA [K01985]
- rrf (B6259_10115): 5S ribosomal RNA [K01985]
- B6259_05655: 4-hydroxy-3-methylbut-2-enyl diphosphate reductase [K02945]
- B6259_05835: RNA-binding protein [K02945]
- B6259_02460: 30S ribosomal protein S2 [K02967]
- B6259_08790: 30S ribosomal protein S3 [K02982]
- B6259_08680: 30S ribosomal protein S4 [K02986]
- B6259_08735: 30S ribosomal protein S5 [K02988]
- B6259_06475: 30S ribosomal protein S6 [K02990]
- B6259_02395: 30S ribosomal protein S7 [K02992]
- B6259_08750: 30S ribosomal protein S8 [K02994]
- B6259_10085: 30S ribosomal protein S9 [K02996]
- B6259_08825: 30S ribosomal protein S10 [K02946]
- B6259_08685: 30S ribosomal protein S11 [K02948]
- B6259_02390: 30S ribosomal protein S12 [K02950]
- B6259_08690: 30S ribosomal protein S13 [K02952]
- rpsN (B6259_08755): 30S ribosomal protein S14 [K02954]
- B6259_10015: 30S ribosomal protein S15 [K02956]
- B6259_08405: 30S ribosomal protein S16 [K02959]
- B6259_08775: 30S ribosomal protein S17 [K02961]
- B6259_06485: 30S ribosomal protein S18 [K02963]
- B6259_08800: 30S ribosomal protein S19 [K02965]
- B6259_00515: 30S ribosomal protein S20 [K02968]
- B6259_04245: 30S ribosomal protein S21 [K02970]
- B6259_08940: 50S ribosomal protein L1 [K02863]
- B6259_08805: 50S ribosomal protein L2 [K02886]
- B6259_08820: 50S ribosomal protein L3 [K02906]
- B6259_08815: 50S ribosomal protein L4 [K02926]
- B6259_08760: 50S ribosomal protein L5 [K02931]
- B6259_08745: 50S ribosomal protein L6 [K02933]
- B6259_07745: 50S ribosomal protein L9 [K02939]
- B6259_08935: 50S ribosomal protein L10 [K02864]
- B6259_08945: 50S ribosomal protein L11 [K02867]
- B6259_08930: 50S ribosomal protein L7/L12 [K02935]
- B6259_10090: 50S ribosomal protein L13 [K02871]
- B6259_08770: 50S ribosomal protein L14 [K02874]
- B6259_08725: 50S ribosomal protein L15 [K02876]
- B6259_08785: 50S ribosomal protein L16 [K02878]
- B6259_08670: 50S ribosomal protein L17 [K02879]
- B6259_08740: 50S ribosomal protein L18 [K02881]
- B6259_05045: 50S ribosomal protein L19 [K02884]
- B6259_05785: 50S ribosomal protein L20 [K02887]
- B6259_03970: 50S ribosomal protein L21 [K02888]
- B6259_08795: 50S ribosomal protein L22 [K02890]
- B6259_08810: 50S ribosomal protein L23 [K02892]
- B6259_08765: 50S ribosomal protein L24 [K02895]
- B6259_03980: 50S ribosomal protein L27 [K02899]
- B6259_04865: 50S ribosomal protein L28 [K02902]
- B6259_08780: 50S ribosomal protein L29 [K02904]
- B6259_08730: 50S ribosomal protein L30 [K02907]
- B6259_02350: 50S ribosomal protein L31 [K02909]
- B6259_04845: 50S ribosomal protein L32 [K02911]
- B6259_08960: 50S ribosomal protein L33 [K02913]
- B6259_10235: 50S ribosomal protein L34 [K02914]
- B6259_05790: 50S ribosomal protein L35 [K02916]
- B6259_08695: 50S ribosomal protein L36 [K02919]
